# Lipoic acid metabolism - Acetobacterium malicum subsp. dehalogenans
KEGG pathway amaj00785
Organism: Acetobacterium malicum subsp. dehalogenans (Prokaryotes > Bacteria > Clostridia > Acetobacterium)
Projected from a reference pathway through KEGG orthologs, so not all of it need apply to this organism.
Only part of this genome's gene assignments is listed here.
Class: Metabolism > Metabolism of cofactors and vitamins

Lipoic acid biosynthesis, plants and bacteria, octanoyl-ACP => dihydrolipoyl-E2/H (module M00881, partly present):
Step 1: Octanoyl-[acp] => [Lipoyl-carrier protein E2]-N6-octanoyl-L-lysine. Octanoyl-[acp] + Lipoyl-carrier protein E2 <=> [Lipoyl-carrier protein E2]-N6-octanoyl-L-lysine + Acyl-carrier protein (R12427, EC 2.3.1.181). Catalysed by lipoyl(octanoyl) transferase: lipB (ACIUZZ_11970).
Step 2: [Lipoyl-carrier protein E2]-N6-octanoyl-L-lysine => Enzyme N6-(dihydrolipoyl)lysine. Reaction R12423.
Step 3: From the substrate of step 1: Octanoyl-[acp] => [Glycine cleavage system H]-N6-octanoyl-L-lysine. Octanoyl-[acp] + Glycine cleavage system H <=> [Glycine cleavage system H]-N6-octanoyl-L-lysine + Acyl-carrier protein (R12428, EC 2.3.1.181). Catalysed by lipoyl(octanoyl) transferase: lipB.
Step 4: [Glycine cleavage system H]-N6-octanoyl-L-lysine => Dihydrolipoylprotein. Reaction R12424.

Further reactions:
- Enzyme N6-(dihydrolipoyl)lysine <=> Enzyme N6-(lipoyl)lysine. Enzyme N6-(dihydrolipoyl)lysine + NAD+ <=> Enzyme N6-(lipoyl)lysine + NADH + H+ (R07618, EC 1.8.1.4). Catalysed by dihydrolipoyl dehydrogenase: lpdA (ACIUZZ_00810), lpdA (ACIUZZ_04120), lpdA (ACIUZZ_12495), lpdA (ACIUZZ_14285).
- Glycine + Lipoylprotein <=> [Protein]-S8-aminomethyldihydrolipoyllysine + CO2 (R03425, EC 1.4.4.2). Catalysed by glycine cleavage system P protein (glycine dehydrogenase) subunit 1: gcvPA (ACIUZZ_02025).
- Dihydrolipoylprotein <=> Lipoylprotein. Dihydrolipoylprotein + NAD+ <=> Lipoylprotein + NADH + H+ (R03815, EC 1.8.1.4). Catalysed by dihydrolipoyl dehydrogenase: lpdA.

Other genes on the map:
- gcvH (ACIUZZ_02015): glycine cleavage system H protein [K02437]
- gcvH (ACIUZZ_12530): glycine cleavage system H protein [K02437]
- gcvH (ACIUZZ_14290): glycine cleavage system H protein [K02437]

Modules complete in this genome:
- Pyruvate oxidation, pyruvate => acetyl-CoA (M00307)
